Organism: Davidia involucrata
Source: MapMan bin assignment (PLAZA 5.0)

Genes assigned to this bin (2):
- Dinv03336
- Dinv17539

MapMan bin: Carbohydrate metabolism > oxidative pentose phosphate pathway > non-oxidative phase > transaldolase
Identifier: 3.9.2.4
Parent bin: Carbohydrate metabolism > oxidative pentose phosphate pathway > non-oxidative phase
